A KEGG organism pathway
Organism: Stutzerimonas kunmingensis (Prokaryotes > Bacteria > other Gammaproteobacteria > Stutzerimonas)
Genes are placed on KEGG's reference pathway by orthology. The organism may not use every step.

[Reactions]
Androsta-1,4-diene-3,17-dione => 9alpha-Hydroxyandrosta-1,4-diene-3,17-dione. Androsta-1,4-diene-3,17-dione + 2 Reduced ferredoxin + 2 H+ + Oxygen <=> 9alpha-Hydroxyandrosta-1,4-diene-3,17-dione + 2 Oxidized ferredoxin + H2O (R09860, EC 1.14.15.30). Catalysed by 3-ketosteroid 9alpha-monooxygenase subunit B: LW136_18030.
3-[(3aS,4S,5R,7aS)-5-Hydroxy-7a-methyl-1-oxooctahydro-1H-inden-4-yl]-3-oxopropanoyl-CoA => Acetyl-CoA + (3aS,4S,5R,7aS)-5-Hydroxy-7a-methyl-1-oxooctahydro-1H-indene-4-carboxyl-CoA. 3-[(3aS,4S,5R,7aS)-5-Hydroxy-7a-methyl-1-oxooctahydro-1H-inden-4-yl]-3-oxopropanoyl-CoA + CoA <=> (3aS,4S,5R,7aS)-5-Hydroxy-7a-methyl-1-oxooctahydro-1H-indene-4-carboxyl-CoA + Acetyl-CoA (R13479, EC 2.3.1.16). Catalysed by acetyl-CoA acyltransferase: fadA (LW136_09850), LW136_14010.
9-Carboxy-6-methyl-3,7-dioxononanoyl-CoA => Acetyl-CoA + 7-Carboxy-4-methyl-5-oxoheptanoyl-CoA. 9-Carboxy-6-methyl-3,7-dioxononanoyl-CoA + CoA <=> 7-Carboxy-4-methyl-5-oxoheptanoyl-CoA + Acetyl-CoA (R13483, EC 2.3.1.16). Catalysed by acetyl-CoA acyltransferase: fadA, LW136_14010.
(25R)-3-Oxocholest-4-en-26-oyl-CoA <=> (25S)-3-Oxocholest-4-en-26-oyl-CoA (R13462, EC 5.1.99.4). Catalysed by alpha-methylacyl-CoA racemase: LW136_10780.
3,24-Dioxocholest-4-en-26-oyl-CoA => Propanoyl-CoA + 3-Oxochol-4-en-24-oyl-CoA. 3,24-Dioxocholest-4-en-26-oyl-CoA + CoA <=> 3-Oxochol-4-en-24-oyl-CoA + Propanoyl-CoA (R13467, EC 2.3.1.16). Catalysed by acetyl-CoA acyltransferase: fadA, LW136_14010.
3,22-Dioxochol-4-en-24-oyl-CoA => Acetyl-CoA + 3-Oxopregnene-20-carboxyl-CoA. 3,22-Dioxochol-4-en-24-oyl-CoA + CoA <=> 3-Oxopregnene-20-carboxyl-CoA + Acetyl-CoA (R13471, EC 2.3.1.16). Catalysed by acetyl-CoA acyltransferase: fadA, LW136_14010.

This pathway is Steroid degradation - Stutzerimonas kunmingensis.
KEGG pathway pkg00984
Class: Metabolism > Xenobiotics biodegradation and metabolism
